# Protein processing in endoplasmic reticulum - Bactrocera oleae (olive fruit fly)
KEGG pathway bod04141
Organism: Bactrocera oleae (olive fruit fly) (Eukaryotes > Animals > Insects > Diptera)
Derived from the reference map by orthology, which does not show that the pathway is active here.
Class: Genetic Information Processing > Folding, sorting and degradation

The endoplasmic reticulum (ER) is a subcellular organelle where proteins are folded with the help of lumenal chaperones. Newly synthesized peptides enter the ER via the sec61 pore and are glycosylated. Correctly folded proteins are packaged into transport vesicles that shuttle them to the Golgi complex. Misfolded proteins are retained within the ER lumen in complex with molecular chaperones. Proteins that are terminally misfolded bind to BiP and are directed toward degradation through the proteasome in a process called ER-associated degradation (ERAD). Accumulation of misfolded proteins in the ER causes ER stress and activates a signaling pathway called the unfolded protein response (UPR). In certain severe situations, however, the protective mechanisms activated by the UPR are not sufficient to restore normal ER function and cells die by apoptosis.

## Genes
Sec61alpha (106627197): protein transport protein Sec61 subunit alpha [K10956]
Sec61beta (106626776): protein transport protein Sec61 subunit beta [K09481]
106620567: protein transport protein Sec61 gamma-2 subunit [K07342]
Trp1 (106616175): translocation protein SEC62 isoform X1 [K12275]
Sec63 (106621108): translocation protein SEC63 homolog [K09540]
106627117: dolichyl-diphosphooligosaccharide--protein glycosyltransferase subunit 1 [K12666]
OstDelta (106614410): dolichyl-diphosphooligosaccharide--protein glycosyltransferase subunit 2 isoform X1 [K12667]
Dad1 (106624253): dolichyl-diphosphooligosaccharide--protein glycosyltransferase subunit DAD1 [K12668]
Ost48 (106623118): dolichyl-diphosphooligosaccharide--protein glycosyltransferase 48 kDa subunit [K12670]
106614098: dolichyl-diphosphooligosaccharide--protein glycosyltransferase subunit 4 isoform X1 [K00730]
Stt3A (106615705): dolichyl-diphosphooligosaccharide--protein glycosyltransferase subunit STT3A [K07151; EC 2.4.99.18]
Stt3B (106624132): dolichyl-diphosphooligosaccharide--protein glycosyltransferase subunit STT3B [K07151; EC 2.4.99.18]
Ostgamma (106615571): tumor suppressor candidate 3 [K19478]
106615019: putative oligosaccharyltransferase complex subunit CG9662 [K26501]
kud (106616290): transmembrane protein 258 [K26502]
106616638: protein KRTCAP2 homolog [K28202]
GCS1 (106620448): uncharacterized protein GCS1 [K01228; EC 3.2.1.106]
Sil1 (106623826): nucleotide exchange factor Sil1 [K14001]
Grp170 (106621533): hypoxia up-regulated protein 1 [K09486]
Hsc70-3 (106624057): endoplasmic reticulum chaperone BiP [K09490; EC 5.6.1.10]
shv (106615027): dnaJ homolog shv [K09517]
106622775: uncharacterized protein F54F2.9 [K09521]

## Compounds on the reference map, across all species
Calcium cation; (Glc)3 (GlcNAc)2 (Man)9 (Asn)1; (Glc)1 (GlcNAc)2 (Man)9 (Asn)1; (GlcNAc)2 (Man)9 (Asn)1; (GlcNAc)2 (Man)5 (Asn)1; (GlcNAc)2 (Man)8 (Asn)1

## Related pathways
N-Glycan biosynthesis; Proteasome; Protein export
